Phospholipid metabolism in Rhodothermus profundi

Class: Lipid metabolism. Proteins placed by automatic annotation (unreviewed entries).

Member: acyl phosphate:glycerol-3-phosphate acyltransferase (EC 2.3.1.275). Genes: plsY (SAMN04488087_1072, A0A1M6SFW3)
  an acyl phosphate + sn-glycerol 3-phosphate = a 1-acyl-sn-glycero-3-phosphate + phosphate [RHEA:34075]
Member: phosphate acyltransferase (EC 2.3.1.274). Genes: plsX (SAMN04488087_0730, A0A1M6R730)
  a fatty acyl-[ACP] + phosphate = an acyl phosphate + holo-[ACP] [RHEA:42292]
